LPS lipid A biosynthesis in Hymenobacter perfusus

Class: Bacterial outer membrane biogenesis. Proteins placed by automatic annotation (unreviewed entries).

Member: UDP-3-O-(3-hydroxymyristoyl)glucosamine N-acyltransferase (EC 2.3.1.191). Genes: lpxD (EI293_17400, A0A3R9MFZ1)
  a UDP-3-O-[(3R)-3-hydroxyacyl]-alpha-D-glucosamine + a (3R)-hydroxyacyl-[ACP] = a UDP-2-N,3-O-bis[(3R)-3-hydroxyacyl]-alpha-D-glucosamine + holo-[ACP] + H(+) [RHEA:53836]
